172045.13 (emmamglass/ProbioticsAndWomensHealth): Pentose and glucuronate interconversions
Organism: Elizabethkingia miricola
9 reactions and 11 genes.
The model file names no subsystems; reactions are grouped by the subsystem or pathway that their identifiers have in BiGG, VMH, KEGG or MetaCyc, so a group may be only a fragment of its pathway.
Identifiers like elz:FCS00_04440 are KEGG genes, often of other species, which seem to stand in for this genome's matching genes.

1. 5-Dehydro-4-deoxy-D-glucuronate ketol-isomerase (rxn03043_c), EC 5.3.1.17
   5-Dehydro-4-deoxy-D-glucuronate <=> 2,5-Diketo-3-deoxy-D-gluconate  (cytosol)
   Genes: elz:FCS00_04440

2. 2-Dehydro-3-deoxy-D-gluconate:NAD+ 5-oxidoreductase (rxn01124_c), EC 1.1.1.125, 1.1.1.127
   2-keto-3-deoxygluconate + NAD <=> 2,5-Diketo-3-deoxy-D-gluconate + NADH + H+  (cytosol)
   Genes: pmuc:ING2E5A_0403 or egm:AYC65_11340

3. D-glucuronate aldose-ketose-isomerase (rxn15213_c), EC 5.3.1.12
   beta-D-Glucuronic acid <=> D-Fructuronate  (cytosol)
   Genes: elz:FCS00_09640

4. D-Galacturonate aldose-ketose-isomerase (rxn15293_c), EC 5.3.1.12
   galacturonate <=> D-Tagaturonate  (cytosol)
   Genes: elz:FCS00_09640

5. L-ribulose-5-phosphate 4-epimerase (rxn04082_c), EC 5.1.3.4
   L-ribulose-5-phosphate <=> D-Xylulose5-phosphate  (cytosol)
   Genes: myr:MYRA21_3191

6. 2,5-dioxopentanoate:NADP+ 5-oxidoreductase (rxn00196_c), EC 1.2.1.26, 1.2.1.3
   2,5-Dioxopentanoate + H2O + NADP <=> NADPH + 2-Oxoglutarate + 2 H+  (cytosol)
   Genes: elz:FCS00_00045 or sld:T261_0279 or elz:FCS00_00520

7. D-mannonate hydro-lyase (rxn03885_c), EC 4.2.1.8
   D-Mannonate => H2O + 2-keto-3-deoxygluconate  (cytosol)
   Genes: elz:FCS00_09645

8. GALU (rxn38117_c), EC 2.7.7.9
   UTP + Glucose-1-phosphate <=> PPi + UDP-glucose  (cytosol)
   Genes: kci:CKCE_0076

9. D-Altronate Hydro-Lyase (2-Dehydro-3-Deoxy-D-Gluconate-Forming) (rxn01122_c), EC 4.2.1.7
   D-Altronate => H2O + 2-keto-3-deoxygluconate  (cytosol)
   Genes: elz:FCS00_12910